DTTP biosynthesis in Luteimonas chenhongjianii

Class: Pyrimidine metabolism. Proteins placed by automatic annotation (unreviewed entries).

Member: thymidylate synthase (EC 2.1.1.45). Genes: thyA (CNR27_05780, A0A290XCZ1)
  dUMP + (6R)-5,10-methylene-5,6,7,8-tetrahydrofolate = 7,8-dihydrofolate + dTMP [RHEA:12104]
